L-threonine biosynthesis in Planococcus rifietoensis

Class: Amino-acid biosynthesis. Proteins placed by automatic annotation (unreviewed entries).

Sub-pathway: L-threonine from L-aspartate
Step 1 of 5: aspartate kinase (EC 2.7.2.4). Genes: AUC31_16035 (A0A0U2XKA2), AUC31_03250 (A0A0U2YNN1)
  L-aspartate + ATP = 4-phospho-L-aspartate + ADP [RHEA:23776]
Step 2 of 5: aspartate-semialdehyde dehydrogenase (EC 1.2.1.11). Genes: asd (AUC31_00245, A0A0U2J7Z5)
  L-aspartate 4-semialdehyde + phosphate + NADP(+) = 4-phospho-L-aspartate + NADPH + H(+) [RHEA:24284]
Step 3 of 5: homoserine dehydrogenase (EC 1.1.1.3). Genes: AUC31_05545 (A0A0U2XD59), AUC31_16040 (A0A0U2ZKS3)
  L-homoserine + NADP(+) = L-aspartate 4-semialdehyde + NADPH + H(+) [RHEA:15761]
Step 4 of 5: homoserine kinase (EC 2.7.1.39). Genes: thrB (AUC31_16050, A0A0U2XU50)
  L-homoserine + ATP = O-phospho-L-homoserine + ADP + H(+) [RHEA:13985]
Step 5 of 5: threonine synthase (EC 4.2.3.1). Genes: AUC31_16045 (A0A0U2J7U4)
  O-phospho-L-homoserine + H2O = L-threonine + phosphate [RHEA:10840]
